IMP biosynthesis via salvage pathway in Saccharopolyspora dendranthemae

Class: Purine metabolism. Proteins placed by automatic annotation (unreviewed entries).

Sub-pathway: IMP from hypoxanthine
Step 1 of 1: hypoxanthine phosphoribosyltransferase (EC 2.4.2.8). Genes: FHU35_1712 (A0A561TZ53)
  GMP + diphosphate = guanine + 5-phospho-alpha-D-ribose 1-diphosphate [RHEA:25424]
  IMP + diphosphate = hypoxanthine + 5-phospho-alpha-D-ribose 1-diphosphate [RHEA:17973]
